# Efferocytosis - Primulina tabacum
KEGG pathway ptab04148
Organism: Primulina tabacum (Eukaryotes > Plants > Eudicots > African violet family)
The steps and any description are KEGG's general ones. This genome's genes are matched to them by orthology.
Only part of this genome's gene assignments is listed here.
Class: Cellular Processes > Transport and catabolism

Interactions and regulation (reference wiring, genes placed by orthology):
- Key: -> activation, -| inhibition, => induced expression, =| repressed expression, --- binding, -+- dissociation, ..> indirect effect, -/- lost interaction, ... state change.
- 142522977 [RAB5A] group (142522977 [RAB5A], 142534961 [RAB5A], 142540475 [RAB5A], 142540535 [RAB5A], 142548382 [RAB5A], 142548891 [RAB5A], 142549273 [RAB5A]) --- 142526305 [VPS3] group (142526305 [VPS3], 142524290 [VPS8], 142517724 [VPS11], 142543222 [VPS16], 142528130 [VPS18], 142537640 [VPS33A])
- 142549160 [ERK]/142553480 [ERK] => 142525375 [ATP2A] (indirect effect)
- S-Adenosyl-L-methionine -> 142553820 [DNMT3]
- 142517724 [VPS11] group (142517724 [VPS11], 142543222 [VPS16], 142528130 [VPS18], 142537640 [VPS33A]) --- 142518772 [RAB7A] group (142518772 [RAB7A], 142523396 [RAB7A], 142527861 [RAB7A], 142535339 [RAB7A], 142541793 [RAB7A], 142552809 [RAB7A], 142554162 [RAB7A], 142555695 [RAB7A])

Genes:
- 142529545: arginase [K01476; EC 3.5.3.1]
- 142549160: mitogen-activated protein kinase homolog NTF6-like isoform X1 [K04371; EC 2.7.11.24]
- 142553480: LOW QUALITY PROTEIN: mitogen-activated protein kinase homolog NTF6-like [K04371; EC 2.7.11.24]
- 142506020: rac-like GTP-binding protein 5 [K04392]
- 142521767: rac-like GTP-binding protein ARAC1 [K04392]
- 142522472: rac-like GTP-binding protein RAC13 [K04392]
- 142524672: rac-like GTP-binding protein ARAC6 [K04392]
- 142531160: rac-like GTP-binding protein 5 [K04392]
- 142533096: rac-like GTP-binding protein 5 isoform X1 [K04392]
- 142534517: rac-like GTP-binding protein ARAC6 [K04392]
- 142534990: rac-like GTP-binding protein ARAC6 [K04392]
- 142536855: rac-like GTP-binding protein ARAC1 [K04392]
- 142539806: rac-like GTP-binding protein ARAC3 [K04392]
- 142540847: rac-like GTP-binding protein 3 [K04392]
- 142541334: rac-like GTP-binding protein 5 [K04392]
- 142545605: rac-like GTP-binding protein ARAC7 [K04392]
- 142546839: rac-like GTP-binding protein 5 [K04392]
- 142549531: rac-like GTP-binding protein RHO1 [K04392]
- 142551973: rac-like GTP-binding protein ARAC7 [K04392]
- 142554196: rac-like GTP-binding protein ARAC3 [K04392]
- 142525375: P-type Ca2+ transporter type 2A [K05853; EC 7.2.2.10]
- 142522977: ras-related protein RABF2a [K07887]
- 142534961: ras-related protein Rab5A-like isoform X1 [K07887]
- 142540475: ras-related protein RABF1-like isoform X1 [K07887]
- 142540535: ras-related protein RABF2a-like [K07887]
- 142548382: LOW QUALITY PROTEIN: ras-related protein RABF1 [K07887]
- 142548891: ras-related protein RABF2a-like [K07887]
- 142549273: ras-related protein RHN1-like [K07887]
- 142518772: ras-related protein RABG3f-like [K07897; EC 3.6.5.2]
- 142523396: ras-related protein Rab7-like [K07897; EC 3.6.5.2]
- 142527861: ras-related protein Rab7-like [K07897; EC 3.6.5.2]
- 142535339: ras-related protein Rab7-like [K07897; EC 3.6.5.2]
- 142541793: ras-related protein Rab7 [K07897; EC 3.6.5.2]
- 142552809: ras-related protein Rab7-like isoform X1 [K07897; EC 3.6.5.2]
- 142554162: ras-related protein Rab7-like [K07897; EC 3.6.5.2]
- 142555695: ras-related protein Rab7 [K07897; EC 3.6.5.2]
- 142505512: calreticulin-like [K08057]
- 142553820: PWWP domain-containing protein 1-like [K17398; EC 2.1.1.37]
- 142526305: vacuolar protein sorting-associated protein 3 [K20177]
- 142524290: vacuolar protein sorting-associated protein 8 [K20178]
- 142517724: vacuolar protein sorting-associated protein 11 [K20179]
- 142543222: vacuolar protein sorting-associated protein 16 [K20180]
- 142528130: vacuolar protein sorting-associated protein 18 [K20181]
- 142537640: vacuolar protein sorting-associated protein 33A [K20182]
